Organism: Arabidopsis thaliana
Source: MapMan bin assignment (PLAZA 5.0)

Component IMP1 (3):
AT1G23465, AT1G29960, AT1G53530

Component IMP2 (1):
- AT3G08980 (Peptidase S24/S26A/S26B/S26C family protein)

MapMan bin: Protein modification > targeting peptide maturation > mitochondrion > IMP inner mitochondrial membrane signal peptidase heterodimer
Identifier: 18.11.2.1
Parent bin: Protein modification > targeting peptide maturation > mitochondrion
Child terms with annotated genes: Protein modification > targeting peptide maturation > mitochondrion > IMP inner mitochondrial membrane signal peptidase heterodimer > component IMP1 (3); Protein modification > targeting peptide maturation > mitochondrion > IMP inner mitochondrial membrane signal peptidase heterodimer > component IMP2 (1)
